A KEGG organism pathway
Organism: Mycolicibacterium austroafricanum (Prokaryotes > Bacteria > Actinomycetota > Mycolicibacterium)
Derived from the reference map by orthology, which does not show that the pathway is active here.
Only part of this genome's gene assignments is listed here.

Reactions:
  Perillyl aldehyde => Perillic acid. Perillyl aldehyde + H2O + NAD+ <=> Perillic acid + NADH + H+ (R06366, EC 1.2.1.3). Catalysed by aldehyde dehydrogenase (NAD+): JN090_00535, JN090_09010, JN090_10155, JN090_13600, JN090_18745, JN090_20260, JN090_24565, JN090_25620, JN090_26075.

This pathway is Limonene and pinene degradation - Mycolicibacterium austroafricanum.
KEGG pathway maus00903
Class: Metabolism > Metabolism of terpenoids and polyketides
